Pathway: MAPK signaling pathway - plant - Citrus sinensis (Valencia orange)
KEGG pathway cit04016
Organism: Citrus sinensis (Valencia orange) (Eukaryotes > Plants > Eudicots > Rue family)
Projected from a reference pathway through KEGG orthologs, so not all of it need apply to this organism.
Class: Environmental Information Processing > Signal transduction

Interactions and regulation (reference wiring, genes placed by orthology)
The complex of 102608793 [FLS2] group (102608793 [FLS2], 102618529 [FLS2], 102622580 [FLS2], 102626235 [FLS2], 107175457 [FLS2], 107175569 [FLS2]) + 102619576 [BAK1] indirectly activates 102609376 [MEKK1]/102625693 [MEKK1].
102609376 [MEKK1]/102625693 [MEKK1] activates 102625262 [MKK2] by phosphorylation.
102625262 [MKK2] activates 102616743 [MPK4]/102616880 [MPK4]/127901009 [MPK4] by phosphorylation.
102616743 [MPK4]/102616880 [MPK4]/127901009 [MPK4] activates 107175535 [MKS1] by phosphorylation.
107175535 [MKS1] activates 102608921 [WRKY33]/102621617 [WRKY33].
The complex of 102609376 [MEKK1]/102625693 [MEKK1] + 102608793 [FLS2] group + 102619576 [BAK1] indirectly activates 102609376 [MEKK1]/102625693 [MEKK1].
102624972 [MKK4_5] activates 102609376 [MEKK1]/102625693 [MEKK1] and MAPK1/102629073 [MPK6] by phosphorylation.
MAPK1/102629073 [MPK6] activates 102630324 [VIP1] and acs1/acs-1/127901526 [ACS1_2_6] by phosphorylation.
MAPK1/102629073 [MPK6] indirectly activates 102622218 [WRKY22]/127901500 [WRKY22]/102612567 [WRKY29].
102630324 [VIP1] induces expression of 102623483 [PR1] group (102623483 [PR1], 102626336 [PR1], 102627194 [PR1], 102627480 [PR1], 102629980 [PR1], 102630276 [PR1], 107178058 [PR1], 112497323 [PR1], 127899051 [PR1], 127899052 [PR1]).
102618070 [OXI1] indirectly activates 102608035 [ndk]/102623060 [ndk]/102626041 [ndk], MAPK1/102629073 [MPK6] and 102613320 [ANP1]/102616559 [ANP1].
102613320 [ANP1]/102616559 [ANP1] activates 102624972 [MKK4_5] by phosphorylation.
102608035 [ndk]/102623060 [ndk]/102626041 [ndk] activates MAPK1/102629073 [MPK6] by phosphorylation.
102624932 [TMEM222]/102629175 [TMEM222] activates ETR2 group (ETR2, ETR3, ETR1, 102577971 [ETR]).
ETR2 group activates 102607804 [CTR1]/102612580 [CTR1].
102607804 [CTR1]/102612580 [CTR1] indirectly inhibits 102620923 [EIN2].
102607804 [CTR1]/102612580 [CTR1] inhibits 102610970 [MKK9] by phosphorylation.
102610970 [MKK9] activates MAPK1/102629073 [MPK6] by phosphorylation.
MAPK1/102629073 [MPK6] activates EIL1 group (EIL1, 102616379 [EIN3], 102623514 [EIN3], 102625375 [EIN3]) by phosphorylation.
EIL1 group induces expression of 102610011 [ERF1]/102611538 [ERF1].
102610011 [ERF1]/102611538 [ERF1] induces expression of 102623680 [CHIB] group (102623680 [CHIB], 102627878 [CHIB], 102628172 [CHIB], 112495475 [CHIB]).
102621743 [MKK3] activates 102623819 [MPK1_2]/102617717 [MPK7_14] by phosphorylation.
102623819 [MPK1_2]/102617717 [MPK7_14] indirectly induces expression of 102623483 [PR1] group.
102621743 [MKK3] activates 102629073 [MPK6] by phosphorylation.
102629073 [MPK6] inhibits 102607443 [MYC2]/102626457 [MYC2] by phosphorylation.
102607443 [MYC2]/102626457 [MYC2] represses expression of 102623680 [CHIB] group.
102610368 [XRN4] indirectly inhibits 102607641 [EBF1_2]/102621500 [EBF1_2].
102607641 [EBF1_2]/102621500 [EBF1_2] inhibits EIL1 group by ubiquitination.
102607144 [PYL] group (102607144 [PYL], 102607313 [PYL], 102611406 [PYL], 102613559 [PYL], 102616358 [PYL], 102618437 [PYL], 102619339 [PYL], 102627725 [PYL], 127901081 [PYL]) inhibits 102611031 [PP2C] group (102611031 [PP2C], 102616426 [PP2C], 102621444 [PP2C], 102623733 [PP2C], 102624980 [PP2C], 102628329 [PP2C], 102629241 [PP2C], 102629888 [PP2C], 102630401 [PP2C]).
102611031 [PP2C] group inhibits 102609931 [SNRK2] group (102609931 [SNRK2], 102610632 [SNRK2], 102612674 [SNRK2], 102622831 [SNRK2], 102622961 [SNRK2], 102623202 [SNRK2], 102629712 [SNRK2]) by dephosphorylation.
102609931 [SNRK2] group indirectly activates 102612822 [MAPKKK17_18]/102626008 [MAPKKK17_18]/102628791 [MAPKKK17_18].
102612822 [MAPKKK17_18]/102626008 [MAPKKK17_18]/102628791 [MAPKKK17_18] activates 102621743 [MKK3].
102625262 [MKK2] activates 102616743 [MPK4] group (102616743 [MPK4], 102616880 [MPK4], 127901009 [MPK4], 102629073 [MPK6]) by phosphorylation.
102610294 [CALM] group (102610294 [CALM], 102610600 [CALM], 102612314 [CALM], 102615508 [CALM], 102615552 [CALM], 102616804 [CALM], 102620326 [CALM]) activates 102615466 [MPK8].
102615466 [MPK8] indirectly represses expression of 102610069 [RBOH] group (102610069 [RBOH], 102610370 [RBOH], 102615056 [RBOH], 102616720 [RBOH], 102617682 [RBOH], 102626296 [RBOH]).
102610069 [RBOH] group indirectly induces expression of 102618070 [OXI1].
102621743 [MKK3] activates 102615466 [MPK8] by phosphorylation.
102609740 [EPF1_2]/112495839 [EPF1_2] activates 102620152 [ER]/102625969 [ER].
102620152 [ER]/102625969 [ER] activates 102623389 [YDA]/102628133 [YDA].
102623389 [YDA]/102628133 [YDA] activates 102624972 [MKK4_5] by phosphorylation.
MAPK1/102629073 [MPK6] inhibits 102617919 [SPCH] by phosphorylation.

Genes
102608793: probable LRR receptor-like serine/threonine-protein kinase At3g47570 isoform X1 [K13420; EC 2.7.11.1]
102618529: LRR receptor-like serine/threonine-protein kinase FLS2 [K13420; EC 2.7.11.1]
102622580: receptor kinase-like protein Xa21 isoform X3 [K13420; EC 2.7.11.1]
102626235: probable LRR receptor-like serine/threonine-protein kinase At3g47570 isoform X1 [K13420; EC 2.7.11.1]
107175457: receptor kinase-like protein Xa21 [K13420; EC 2.7.11.1]
107175569: receptor kinase-like protein Xa21 [K13420; EC 2.7.11.1]
102619576: BRASSINOSTEROID INSENSITIVE 1-associated receptor kinase 1-like [K13416; EC 2.7.10.1, 2.7.11.1]
102609376: mitogen-activated protein kinase kinase kinase 1 [K13414; EC 2.7.11.25]
102625693: mitogen-activated protein kinase kinase kinase 1-like [K13414; EC 2.7.11.25]
102625262: mitogen-activated protein kinase kinase 2 [K20603; EC 2.7.12.2]
102616743: mitogen-activated protein kinase homolog MMK2 isoform X1 [K20600; EC 2.7.11.24]
102616880: mitogen-activated protein kinase 4-like isoform X1 [K20600; EC 2.7.11.24]
127901009: mitogen-activated protein kinase homolog MMK2 isoform X1 [K20600; EC 2.7.11.24]
107175535: protein MKS1 [K20725]
102608921: probable WRKY transcription factor 33 isoform X1 [K13424]
102621617: WRKY transcription factor WRKY24-like [K13424]
102624972: mitogen-activated protein kinase kinase 5 [K13413; EC 2.7.12.2]
MAPK1 (102578011): mitogen-activated protein kinase 1 [K20536; EC 2.7.11.24]
102629073: mitogen-activated protein kinase homolog MMK1 [K14512; EC 2.7.11.24]
102630324: transcription factor VIP1 [K20557]
102623483: pathogenesis-related protein 1 [K13449]
102626336: pathogenesis-related protein 1-like [K13449]
102627194: pathogenesis-related protein 1-like [K13449]
102627480: basic form of pathogenesis-related protein 1-like [K13449]
102629980: pathogenesis-related protein PR-1 type-like [K13449]
102630276: pathogenesis-related protein 1-like [K13449]
107178058: pathogenesis-related protein 1B-like [K13449]
112497323: pathogenesis-related protein 1-like [K13449]
127899051: pathogenesis-related protein 1B-like [K13449]
127899052: pathogenesis-related protein 1B-like [K13449]
102622218: WRKY transcription factor 22 [K13425]
127901500: WRKY transcription factor 22-like [K13425]
102612567: WRKY transcription factor 22-like isoform X2 [K13426]
acs1 (102614629): 1-aminocyclopropane-1-carboxylate synthase-like [K20772; EC 4.4.1.14]
acs-1 (102621630): 1-aminocyclopropane-1-carboxylate synthase 1-like [K20772; EC 4.4.1.14]
127901526: 1-aminocyclopropane-1-carboxylate synthase 1-like [K20772; EC 4.4.1.14]
102618070: serine/threonine-protein kinase OXI1 [K20714; EC 2.7.11.1]
102608035: nucleoside diphosphate kinase 3-like [K00940; EC 2.7.4.6]
102623060: nucleoside diphosphate kinase 2, chloroplastic isoform X2 [K00940; EC 2.7.4.6]
102626041: nucleoside diphosphate kinase 1 [K00940; EC 2.7.4.6]
102613320: mitogen-activated protein kinase kinase kinase NPK1 [K20606; EC 2.7.11.25]
102616559: mitogen-activated protein kinase kinase kinase NPK1 isoform X1 [K20606; EC 2.7.11.25]
102621743: mitogen-activated protein kinase kinase 3 [K20607; EC 2.7.12.2]
102623819: mitogen-activated protein kinase homolog NTF3 [K20535; EC 2.7.11.24]
102617717: mitogen-activated protein kinase 7 [K20537; EC 2.7.11.24]
102577971: ethylene response sensor 1 isoform X1 [K14509; EC 2.7.13.-]
ETR2 (102578028): ethylene response 2 precursor [K14509; EC 2.7.13.-]
ETR3 (102578051): ethylene response 3 precursor [K14509; EC 2.7.13.-]
ETR1 (102578063): ethylene response 1 isoform X1 [K14509; EC 2.7.13.-]
102607804: serine/threonine-protein kinase CTR1-like isoform X2 [K14510; EC 2.7.11.1]
102612580: serine/threonine-protein kinase CTR1 [K14510; EC 2.7.11.1]
102624932: protein RTE1-HOMOLOG [K20726]
102629175: protein REVERSION-TO-ETHYLENE SENSITIVITY1 [K20726]
102612705: copper-transporting ATPase PAA1, chloroplastic isoform X1 [K17686; EC 7.2.2.8]
102615719: probable copper-transporting ATPase HMA5 [K17686; EC 7.2.2.8]
102619303: copper-transporting ATPase PAA2, chloroplastic isoform X2 [K17686; EC 7.2.2.8]
102620411: copper-transporting ATPase HMA4 [K17686; EC 7.2.2.8]
102622460: probable copper-transporting ATPase HMA5 [K17686; EC 7.2.2.8]
102623787: copper-transporting ATPase RAN1 isoform X1 [K17686; EC 7.2.2.8]
102610970: mitogen-activated protein kinase kinase 9 isoform X2 [K20604; EC 2.7.12.2]
EIL1 (102578044): ethylene-insensitive 3-like 1 protein [K14514]
102616379: ETHYLENE INSENSITIVE 3-like 3 protein [K14514]
102623514: protein ETHYLENE INSENSITIVE 3-like [K14514]
102625375: putative ETHYLENE INSENSITIVE 3-like 4 protein [K14514]
102620923: ethylene-insensitive protein 2 [K14513]
102607641: EIN3-binding F-box protein 1 [K14515]
102621500: EIN3-binding F-box protein 1 [K14515]
102610368: 5'-3' exoribonuclease 4 [K20553; EC 3.1.13.-]
102610011: ethylene-response factor C3-like [K14516]
102611538: ethylene-response factor C3 [K14516]
102623680: basic endochitinase [K20547; EC 3.2.1.14]
102627878: endochitinase-like precursor [K20547; EC 3.2.1.14]
102628172: endochitinase-like [K20547; EC 3.2.1.14]
112495475: endochitinase-like [K20547; EC 3.2.1.14]
102607443: transcription factor MYC2-like [K13422]
102626457: transcription factor MYC2-like [K13422]
102607144: abscisic acid receptor PYL2 [K14496]
102607313: abscisic acid receptor PYL8 [K14496]
102611406: abscisic acid receptor PYL4 [K14496]
102613559: abscisic acid receptor PYL8-like isoform X2 [K14496]
102616358: abscisic acid receptor PYL9 [K14496]
102618437: abscisic acid receptor PYL4 [K14496]
102619339: abscisic acid receptor PYL2-like [K14496]
102627725: abscisic acid receptor PYR1 [K14496]
127901081: abscisic acid receptor PYL9-like [K14496]
102611031: probable protein phosphatase 2C 24 [K14497; EC 3.1.3.16]
102616426: protein phosphatase 2C 16 [K14497; EC 3.1.3.16]
102621444: protein phosphatase 2C 51-like [K14497; EC 3.1.3.16]
102623733: protein phosphatase 2C 56-like [K14497; EC 3.1.3.16]
102624980: protein phosphatase 2C 77 [K14497; EC 3.1.3.16]
102628329: protein phosphatase 2C 53-like [K14497; EC 3.1.3.16]
102629241: probable protein phosphatase 2C 75 isoform X1 [K14497; EC 3.1.3.16]
102629888: protein phosphatase 2C 37 [K14497; EC 3.1.3.16]
102630401: probable protein phosphatase 2C 75 [K14497; EC 3.1.3.16]
102609931: serine/threonine-protein kinase SRK2A [K14498; EC 2.7.11.1]
102610632: serine/threonine-protein kinase SRK2I [K14498; EC 2.7.11.1]
102612674: serine/threonine-protein kinase SRK2E [K14498; EC 2.7.11.1]
102622831: serine/threonine-protein kinase SAPK2 isoform X1 [K14498; EC 2.7.11.1]
102622961: serine/threonine-protein kinase SAPK3 [K14498; EC 2.7.11.1]
102623202: serine/threonine-protein kinase SAPK2 isoform X1 [K14498; EC 2.7.11.1]
102629712: serine/threonine-protein kinase SRK2A-like [K14498; EC 2.7.11.1]
102612822: mitogen-activated protein kinase kinase kinase 18-like [K20716]
102626008: mitogen-activated protein kinase kinase kinase 18-like [K20716]
102628791: mitogen-activated protein kinase kinase kinase 18 [K20716]
102615999: catalase-like [K03781; EC 1.11.1.6]
102616866: catalase isozyme 1 isoform X1 [K03781; EC 1.11.1.6]
102615466: mitogen-activated protein kinase 9 [K20538; EC 2.7.11.24]
102610294: calmodulin-7 [K02183]
102610600: calmodulin-7 [K02183]
102612314: calcium-binding protein CP1-like [K02183]
102615508: calmodulin isoform X1 [K02183]
102615552: calcium-binding protein CP1 [K02183]
102616804: probable calcium-binding protein CML46 [K02183]
102620326: calmodulin-7-like isoform X1 [K02183]
102610069: respiratory burst oxidase homolog protein A [K13447; EC 1.6.3.-, 1.11.1.-]
102610370: respiratory burst oxidase homolog protein B [K13447; EC 1.6.3.-, 1.11.1.-]
102615056: respiratory burst oxidase homolog protein C [K13447; EC 1.6.3.-, 1.11.1.-]
102616720: respiratory burst oxidase homolog protein D [K13447; EC 1.6.3.-, 1.11.1.-]
102617682: respiratory burst oxidase homolog protein A-like [K13447; EC 1.6.3.-, 1.11.1.-]
102626296: respiratory burst oxidase homolog protein E isoform X1 [K13447; EC 1.6.3.-, 1.11.1.-]
102609740: uncharacterized protein LOC102609740 [K20729]
112495839: protein EPIDERMAL PATTERNING FACTOR 1 [K20729]
102620152: LRR receptor-like serine/threonine-protein kinase ERECTA [K20718; EC 2.7.11.1]
102625969: LRR receptor-like serine/threonine-protein kinase ERL2 [K20718; EC 2.7.11.1]
102623389: mitogen-activated protein kinase kinase kinase YODA-like [K20717; EC 2.7.11.25]
102628133: mitogen-activated protein kinase kinase kinase YODA [K20717; EC 2.7.11.25]
102617919: transcription factor SPEECHLESS [K20558]
